Organism: Celerinatantimonas diazotrophica. Proteins placed by automatic annotation (unreviewed entries).

Member: aconitate hydratase (EC 4.2.1.3); 2-methylisocitrate dehydratase (EC 4.2.1.99). Genes: EV690_3688 (A0A4R1J7H2), EV690_1691 (A0A4R1K2D2)
  citrate = D-threo-isocitrate [RHEA:10336]
  (2S,3R)-3-hydroxybutane-1,2,3-tricarboxylate = 2-methyl-cis-aconitate + H2O [RHEA:17941]

Pathway: propanoate degradation (organic acid metabolism) in Celerinatantimonas diazotrophica.
